EMBL GEMs Bauldia litoralis ATCC 35022: Glutamate metabolism
Organism: Bauldia litoralis ATCC 35022
4 reactions and 6 genes.
The model file names no subsystems; reactions are grouped by the subsystem or pathway that their identifiers have in BiGG, VMH, KEGG or MetaCyc, so a group may be only a fragment of its pathway.

1. Glutamine synthetase (GLNS), EC 6.3.1.2
   ATP + L-Glutamate + Ammonium => ADP + L-Glutamine + H+ + Phosphate  (cytosol)
   Genes: WP_090876881.1 or WP_090877756.1

2. Glutaminase (GLUN), EC 6.3.5.5
   L-Glutamine + H2O => L-Glutamate + Ammonium  (cytosol)
   Genes: WP_090874640.1

3. Glutamate dehydrogenase  NAD (GLUDxi), EC 1.4.1.4
   L-Glutamate + H2O + Nicotinamide adenine dinucleotide => 2-Oxoglutarate + H+ + Nicotinamide adenine dinucleotide - reduced + Ammonium  (cytosol)
   Genes: WP_090876263.1

4. Glutamate synthase (NADPH) (GLUSy), EC 1.4.1.13
   2-Oxoglutarate + L-Glutamine + H+ + Nicotinamide adenine dinucleotide phosphate - reduced => 2 L-Glutamate + Nicotinamide adenine dinucleotide phosphate  (cytosol)
   Genes: WP_090874318.1 and WP_090874319.1